Organism: Mus musculus (translated from human by orthology)
Modification: phosphorylation
Evidence: text mining, prediction, high-throughput screens or automatic expansion of pathway diagrams; not curated as such by hand; the effect may be indirect

Proteins and sites reported downstream:
Amotl2: Ser160 [REACH; PMID 34404733]

Upstream protein: Wwp1
Protein name: NEDD4-like E3 ubiquitin-protein ligase WWP1